# Protein modification > phosphorylation > CMGC protein kinase superfamily > protein kinase (DYRK)

Organism: Vanilla planifolia
Source: MapMan bin assignment (PLAZA 5.0)

Genes assigned to this bin (5):
- HPP92_019728
- HPP92_009435
- HPP92_014380
- HPP92_002285
- HPP92_027561

Identifier: 18.4.3.3
Parent bin: Protein modification > phosphorylation > CMGC protein kinase superfamily
